Glycogen biosynthesis in Qipengyuania atrilutea

Class: Glycan biosynthesis. Proteins placed by automatic annotation (unreviewed entries).

Other members. Genes: glgB (HUV48_06935, A0A850GYN4)
